Enterobacterial common antigen biosynthesis in Yersinia enterocolitica subsp. palearctica Y11

Class: Bacterial outer membrane biogenesis. Proteins placed by automatic annotation (unreviewed entries).

Member: dTDP-4-amino-4,6-dideoxygalactose transaminase (EC 2.6.1.59). Genes: wecE (Y11_33741, A0A0H3NZ58)
  dTDP-4-amino-4,6-dideoxy-alpha-D-galactose + 2-oxoglutarate = dTDP-4-dehydro-6-deoxy-alpha-D-glucose + L-glutamate [RHEA:10368]
Member: UDP-N-acetylglucosamine 2-epimerase (non-hydrolyzing) (EC 5.1.3.14). Genes: wecB (Y11_33691, A0A0H3NZ61)
  UDP-N-acetyl-alpha-D-glucosamine = UDP-N-acetyl-alpha-D-mannosamine [RHEA:17213]
Member: UDP-N-acetyl-D-mannosamine dehydrogenase (EC 1.1.1.336). Genes: wecC (Y11_33701, A0A0H3NVW9)
  UDP-N-acetyl-alpha-D-mannosamine + 2 NAD(+) + H2O = UDP-N-acetyl-alpha-D-mannosaminouronate + 2 NADH + 3 H(+) [RHEA:25780]
Member: UDP-N-acetylglucosamine--undecaprenyl-phosphate N-acetylglucosaminephosphotransferase (EC 2.7.8.33). Genes: wecA (Y11_33671, A0A0H3P0X2)
  di-trans,octa-cis-undecaprenyl phosphate + UDP-N-acetyl-alpha-D-glucosamine = N-acetyl-alpha-D-glucosaminyl-di-trans,octa-cis-undecaprenyl diphosphate + UMP [RHEA:28090]
Member: lipopolysaccharide N-acetylmannosaminouronosyltransferase (EC 2.4.1.180). Genes: wecG (Y11_33781, A0A0H3NUY9)
  UDP-N-acetyl-alpha-D-mannosaminouronate + N-acetyl-alpha-D-glucosaminyl-di-trans,octa-cis-undecaprenyl diphosphate = beta-D-ManNAcA-(1->4)-alpha-D-GlcNAc-di-trans,octa-cis-undecaprenyl diphosphate + UDP + H(+) [RHEA:28366]
Member: TDP-N-acetylfucosamine:lipid II N-acetylfucosaminyltransferase (EC 2.4.1.325). Genes: wecF (Y11_33761, A0A0H3NX17)
  beta-D-ManNAcA-(1->4)-alpha-D-GlcNAc-di-trans,octa-cis-undecaprenyl diphosphate + dTDP-4-acetamido-4,6-dideoxy-alpha-D-galactose = alpha-D-FucNAc4-(1->4)-beta-D-ManNAcA-(1->4)-D-GlcNAc-undecaprenyl diphosphate + dTDP + H(+) [RHEA:28759]
Member: dTDP-4-amino-4,6-dideoxy-D-galactose acyltransferase (EC 2.3.1.210). Genes: wecD (Y11_33731, A0A0H3NUZ3)
  dTDP-4-amino-4,6-dideoxy-alpha-D-galactose + acetyl-CoA = dTDP-4-acetamido-4,6-dideoxy-alpha-D-galactose + CoA + H(+) [RHEA:34443]
Other members. Genes: wzzE (Y11_33681, A0A0H3NUZ7), wzxE (Y11_33751, A0A0H3NVW6), wecH (Y11_30541, A0A0H3NXT8), wzyE (Y11_33771, A0A0H3P0X0)
